Organism: Solanum tuberosum
Source: MapMan bin assignment (PLAZA 5.0)

Genes assigned to this bin (1):
- LOC102588567 (integrator complex subunit 3)

MapMan bin: RNA processing > RNA 3'-end processing > snRNA maturation > DSP snRNA processing complex > component DSP2
Identifier: 16.3.2.1.2
Parent bin: RNA processing > RNA 3'-end processing > snRNA maturation > DSP snRNA processing complex
